Lipoprotein biosynthesis (signal peptide cleavage) in Shimwellia blattae DSM 4481 = NBRC 105725

Class: Protein modification. Proteins placed by automatic annotation (unreviewed entries).

Other members. Genes: lspA (EBL_c33310, I2BCZ0)
